A KEGG organism pathway
Organism: Oryza brachyantha (malo sina) (Eukaryotes > Plants > Monocots > Grass family)
The steps and any description are KEGG's general ones. This genome's genes are matched to them by orthology.

Reactions:
  Cinnamoyl-CoA => p-Coumaroyl-CoA. Cinnamoyl-CoA + [Reduced NADPH---hemoprotein reductase] + Oxygen <=> p-Coumaroyl-CoA + [Oxidized NADPH---hemoprotein reductase] + H2O (R08815, EC 1.14.14.91). Catalysed by trans-cinnamate 4-monooxygenase: 102720675, 102720399, 102710874.
  p-Coumaroyl-CoA => 4-Coumaroylshikimate. p-Coumaroyl-CoA + Shikimate <=> CoA + 4-Coumaroylshikimate (R02416, EC 2.3.1.133). Catalysed by shikimate O-hydroxycinnamoyltransferase: 102708856, 102721456, 102722024, 102703982, 102710618.
  4-Coumaroylshikimate => 5-O-Caffeoylshikimic acid. 4-Coumaroylshikimate + [Reduced NADPH---hemoprotein reductase] + Oxygen <=> 5-O-Caffeoylshikimic acid + [Oxidized NADPH---hemoprotein reductase] + H2O (R06582, EC 1.14.14.96). Catalysed by 5-O-(4-coumaroyl)-D-quinate 3'-monooxygenase: 102712257.
  5-O-Caffeoylshikimic acid => Caffeoyl-CoA. 5-O-Caffeoylshikimic acid + CoA <=> Caffeoyl-CoA + Shikimate (R07433, EC 2.3.1.133). Catalysed by shikimate O-hydroxycinnamoyltransferase: 102708856, 102721456, 102722024, 102703982, 102710618.
  Caffeoyl-CoA => Feruloyl-CoA. S-Adenosyl-L-methionine + Caffeoyl-CoA <=> S-Adenosyl-L-homocysteine + Feruloyl-CoA (R01942, EC 2.1.1.104). Catalysed by caffeoyl-CoA O-methyltransferase: 102714018, 102704446.
  p-Coumaroyl-CoA => p-Coumaroyl quinic acid. p-Coumaroyl-CoA + Quinate <=> CoA + p-Coumaroyl quinic acid (R07432, EC 2.3.1.133). Catalysed by shikimate O-hydroxycinnamoyltransferase: 102708856, 102721456, 102722024, 102703982, 102710618.
  p-Coumaroyl quinic acid => Chlorogenate. p-Coumaroyl quinic acid + [Reduced NADPH---hemoprotein reductase] + Oxygen <=> Chlorogenate + [Oxidized NADPH---hemoprotein reductase] + H2O (R04342, EC 1.14.14.96). Catalysed by 5-O-(4-coumaroyl)-D-quinate 3'-monooxygenase: 102712257.
  Chlorogenate => Caffeoyl-CoA. Caffeoyl-CoA + Quinate <=> CoA + Chlorogenate (R01945, EC 2.3.1.133). Catalysed by shikimate O-hydroxycinnamoyltransferase: 102708856, 102721456, 102722024, 102703982, 102710618.
  p-Coumaroyl-CoA => Bisdemethoxycurcumin. 2 p-Coumaroyl-CoA + Malonyl-CoA + H2O <=> 3 CoA + Bisdemethoxycurcumin + 2 CO2 (R10233, EC 2.3.1.211). Catalysed by bisdemethoxycurcumin synthase: 102717817, 102715335, 102707711, 102703882, 102704434, 102703597, 102721773, 102700556, 102717542, 102706796, 102717654.

This pathway is Stilbenoid, diarylheptanoid and gingerol biosynthesis - Oryza brachyantha (malo sina).
KEGG pathway obr00945
Class: Metabolism > Biosynthesis of other secondary metabolites

Stilbenoids are a group of phenolic compounds, biosynthetically interrelated through their common origin from a C6-C2-C6 intermediate, such as resveratol found in grapes. Stilbenoids can also exist as glycosides (e.g., piceid). Combretastatins are potentially useful stilbenoid natural products with known antitumor activity. Diarylheptanoid is a compound group having phenyl rings at 1,7 positions of n-heptane (C6-C7-C6), such as curcumin found in the ginger family. [6]-Gingerol is a major active component of ginger and has diverse pharmacologic effects.
